A KEGG organism pathway
Organism: Cellulosimicrobium protaetiae (Prokaryotes > Bacteria > Actinomycetota > Cellulosimicrobium)
The steps and any description are KEGG's general ones. This genome's genes are matched to them by orthology.

[Interactions and regulation (reference wiring, genes placed by orthology)]
* Orthophosphate is linked to FIC82_005965 [senX3] (relation type not given).
* FIC82_005965 [senX3] activates FIC82_005970 [regX3] by phosphorylation.
* FIC82_005970 [regX3] induces expression of pstS and FIC82_005965 [senX3].
* Potassium cation activates FIC82_005160 [kdpD].
* FIC82_005160 [kdpD] activates FIC82_005165 [kdpE] by phosphorylation.
* FIC82_005165 [kdpE] induces expression of kdpA, kdpB and kdpC.
* FIC82_009125 [desK] activates FIC82_009130 [desR]/FIC82_009405 [desR] by phosphorylation.
* CO is linked to FIC82_003355 [devS] (relation type not given).
* FIC82_003355 [devS] activates FIC82_003340 [devR] by phosphorylation.
* Nitric oxide is linked to FIC82_003355 [devS] (relation type not given).
* FIC82_007920 [mtrB] activates FIC82_007915 [mtrA] by phosphorylation.
* FIC82_007915 [mtrA] induces expression of dnaA.
* FIC82_013955 [glnD] activates FIC82_013960 [glnB].

[Genes]
* FIC82_005965: two-component sensor histidine kinase [K07768; EC 2.7.13.3]
* FIC82_005970: response regulator transcription factor [K07776]
* pstS (FIC82_005975): phosphate ABC transporter substrate-binding protein PstS [K02040]
* FIC82_005160: sensor histidine kinase KdpD [K07646; EC 2.7.13.3]
* FIC82_005165: response regulator [K07667]
* kdpA (FIC82_005145): potassium-transporting ATPase subunit KdpA [K01546]
* kdpB (FIC82_005150): potassium-transporting ATPase subunit KdpB [K01547; EC 7.2.2.6]
* kdpC (FIC82_005155): potassium-transporting ATPase subunit KdpC [K01548]
* FIC82_019100: tripartite tricarboxylate transporter permease [K07793]
* FIC82_019105: tripartite tricarboxylate transporter TctB family protein [K07794]
* FIC82_019110: tripartite tricarboxylate transporter substrate binding protein [K07795]
* FIC82_012995: heme A synthase [K02259; EC 1.17.99.9]
* FIC82_015110: PDZ domain-containing protein [K08372; EC 3.4.21.-]
* FIC82_017160: PDZ domain-containing protein [K08372; EC 3.4.21.-]
* FIC82_007920: HAMP domain-containing histidine kinase [K07654; EC 2.7.13.3]
* FIC82_007915: response regulator transcription factor [K07670]
* dnaA (FIC82_002175): chromosomal replication initiator protein DnaA [K02313]
* FIC82_003255: metal ABC transporter substrate-binding protein [K11601]
* FIC82_003250: metal ABC transporter ATP-binding protein [K11603; EC 7.2.2.5]
* FIC82_003245: metal ABC transporter permease [K11602]
* FIC82_000660: CoA ester lyase [K01644; EC 4.1.3.34]
* FIC82_003775: CoA ester lyase [K01644; EC 4.1.3.34]
* FIC82_018290: NAD-dependent malic enzyme [K00027; EC 1.1.1.38]
* FIC82_008695: NAD-dependent malic enzyme [K00027; EC 1.1.1.38]
* FIC82_014895: nitrate reductase subunit alpha [K00370; EC 1.7.5.1, 1.7.99.-]
* FIC82_004450: nitrate reductase subunit alpha [K00370; EC 1.7.5.1, 1.7.99.-]
* narH (FIC82_014900): nitrate reductase subunit beta [K00371; EC 1.7.5.1, 1.7.99.-]
* narH (FIC82_004445): nitrate reductase subunit beta [K00371; EC 1.7.5.1, 1.7.99.-]
* narI (FIC82_014910): respiratory nitrate reductase subunit gamma [K00374; EC 1.7.5.1, 1.7.99.-]
* narI (FIC82_004435): respiratory nitrate reductase subunit gamma [K00374; EC 1.7.5.1, 1.7.99.-]
* narJ (FIC82_014905): nitrate reductase molybdenum cofactor assembly chaperone [K00373]
* narJ (FIC82_004440): nitrate reductase molybdenum cofactor assembly chaperone [K00373]
* FIC82_019670: FAD-binding protein [K00244; EC 1.3.5.1]
* FIC82_019665: 4Fe-4S dicluster domain-containing protein [K00245; EC 1.3.5.1]
* FIC82_009125: sensor histidine kinase [K07778; EC 2.7.13.3]
* FIC82_009130: response regulator transcription factor [K07693]
* FIC82_009405: response regulator transcription factor [K07693]
* FIC82_003355: GAF domain-containing sensor histidine kinase [K07682; EC 2.7.13.3]
* FIC82_003340: response regulator transcription factor [K07695]
* FIC82_018275: TadA family conjugal transfer-associated ATPase [K02283; EC 7.4.2.8]
* FIC82_014795: CpaF family protein [K02283; EC 7.4.2.8]
* FIC82_014790: type II secretion system F family protein [K12510]
* FIC82_018270: hypothetical protein [K12510]
* FIC82_014785: pilus assembly protein TadB [K12511]
* FIC82_013955: [protein-PII] uridylyltransferase [K00990; EC 2.7.7.59]
* FIC82_013960: P-II family nitrogen regulator [K04751]
* FIC82_010200: glutamine synthetase [K01915; EC 6.3.1.2]
* glnA (FIC82_010235): type I glutamate--ammonia ligase [K01915; EC 6.3.1.2]
* FIC82_014450: thiolase family protein [K00626; EC 2.3.1.9]
* FIC82_015430: acetyl-CoA C-acetyltransferase [K00626; EC 2.3.1.9]
* FIC82_018875: acetyl-CoA C-acetyltransferase [K00626; EC 2.3.1.9]
* FIC82_004985: acetyl-CoA C-acyltransferase [K00626; EC 2.3.1.9]
* FIC82_005505: Crp/Fnr family transcriptional regulator [K10914]
* glsA (FIC82_001505): glutaminase A [K01425; EC 3.5.1.2]
* FIC82_001255: carbohydrate-binding protein [K08738]
* FIC82_008570: DUF1349 domain-containing protein [K08738]
* FIC82_009270: cytochrome ubiquinol oxidase subunit I [K00425; EC 7.1.1.7]
* cydB (FIC82_009265): cytochrome d ubiquinol oxidase subunit II [K00426; EC 7.1.1.7]
* FIC82_001800: low molecular weight phosphotyrosine protein phosphatase [K25307; EC 3.1.3.48]
* wecB (FIC82_007660): UDP-N-acetylglucosamine 2-epimerase (non-hydrolyzing) [K01791; EC 5.1.3.14]

The pathway described above: Two-component system - Cellulosimicrobium protaetiae
KEGG pathway cprt02020
Class: Environmental Information Processing > Signal transduction
